Organism: Intrasporangium oryzae NRRL B-24470. Proteins placed by automatic annotation (unreviewed entries).

Sub-pathway: L-alanine and anthranilate from L-kynurenine
Step 1 of 1: kynureninase (EC 3.7.1.3). Genes: kynU (N865_15295, W9G659)
  L-kynurenine + H2O = anthranilate + L-alanine + H(+) [RHEA:16813]
  3-hydroxy-L-kynurenine + H2O = 3-hydroxyanthranilate + L-alanine + H(+) [RHEA:25143]

Pathway: L-kynurenine degradation (amino-acid degradation) in Intrasporangium oryzae NRRL B-24470.
